Alpha-ribazole biosynthesis in Chlorobaculum limnaeum

Class: Nucleoside biosynthesis. Proteins placed by automatic annotation (unreviewed entries).

Sub-pathway: alpha-ribazole from 5,6-dimethylbenzimidazole
Step 1 of 2: nicotinate-nucleotide--dimethylbenzimidazole phosphoribosyltransferase (EC 2.4.2.21). Genes: cobT (BIU88_04985, A0A1D8D560)
  5,6-dimethylbenzimidazole + nicotinate beta-D-ribonucleotide = alpha-ribazole 5'-phosphate + nicotinate + H(+) [RHEA:11196]
